One subsystem of phaeogem Undaria pinnatifida, a genome-scale metabolic model of Undaria pinnatifida: 3 reactions and 10 genes.

1. 3'-phosphoadenylyl-sulfate:chondroitin 4'-sulfotransferase
   3'-phosphoadenylyl-sulfate + chondroitin-[core protein] => adenosine 3',5'-bisphosphate + a [chondroitin-sulfate] containing 4-O-sulfo-N-acetylgalactosamine + H+  (cytosol)
   Genes: UNPIN0112CG0010

2. 3'-phosphoadenylyl-sulfate:[dermatan]-4-O-sulfo-N-acetyl-D-galactosamine 6-O-sulfotransferase
   a [chondroitin-sulfate] containing 4-O-sulfo-N-acetylgalactosamine + 3'-phosphoadenylyl-sulfate => a [chondroitin-sulfate] containing 4,6-di-O-sulfo-N-acetyl-D-galactosamine + adenosine 3',5'-bisphosphate + H+  (cytosol)
   Genes: (UNPIN0203CG0010 and UNPIN0654CG0070) or (UNPIN0112CG0010)

3. 3'-phosphoadenosine 5'-phosphosulfate (PAPS):chondroitin sulfate sulfotransferase
   3'-phosphoadenylyl-sulfate + chondroitin-[core protein] => adenosine 3',5'-bisphosphate + a [chondroitin-sulfate] containing 6-O-sulfo-N-acetylgalactosamine + H+  (cytosol)
   Genes: (UNPIN0486CG0020) or (UNPIN1091CG0040 and UNPIN0983CG0050) or (UNPIN0005CG0590 and UNPIN0174CG0010 and UNPIN0174CG0020) or (UNPIN0159CG0070) or (UNPIN0005CG0590 and UNPIN0983CG0050 and UNPIN0486CG0020 and UNPIN0174CG0010 and UNPIN0174CG0020 and UNPIN1091CG0040)

Subsystem: chondroitin sulfate biosynthesis